Organism: Populus trichocarpa
Source: MapMan bin assignment (PLAZA 5.0)

Genes assigned to this bin (1):
- LOC7456211 (thymidylate kinase)

MapMan bin: Nucleotide metabolism > deoxynucleotides > salvage pathway > thymidylate kinase
Identifier: 6.3.2.3
Parent bin: Nucleotide metabolism > deoxynucleotides > salvage pathway
